Hydrogen sulfide biosynthesis in Nostoc flagelliforme CCNUN1

Class: Sulfur metabolism. Proteins placed by automatic annotation (unreviewed entries).

Sub-pathway: sulfite from sulfate
Step 1 of 3: sulfate adenylyltransferase (EC 2.7.7.4). Genes: sat (COO91_00528, A0A2K8SGZ3)
  sulfate + ATP + H(+) = adenosine 5'-phosphosulfate + diphosphate [RHEA:18133]
Step 2 of 3: adenylyl-sulfate kinase (EC 2.7.1.25). Genes: cysC (COO91_08802, A0A2K8T4L1)
  adenosine 5'-phosphosulfate + ATP = 3'-phosphoadenylyl sulfate + ADP + H(+) [RHEA:24152]
Step 3 of 3: phosphoadenylyl-sulfate reductase (thioredoxin) (EC 1.8.4.8). Genes: cysH (COO91_03013, A0A2K8SNT4)
  [thioredoxin]-disulfide + sulfite + adenosine 3',5'-bisphosphate + 2 H(+) = [thioredoxin]-dithiol + 3'-phosphoadenylyl sulfate [RHEA:11724]
